Alpha-ribazole biosynthesis in Desulfocurvibacter africanus subsp. africanus str. Walvis Bay

Class: Nucleoside biosynthesis. Proteins placed by automatic annotation (unreviewed entries).

Sub-pathway: alpha-ribazole from 5,6-dimethylbenzimidazole
Step 1 of 2: nicotinate-nucleotide--dimethylbenzimidazole phosphoribosyltransferase (EC 2.4.2.21). Genes: cobT (Desaf_0627, F3YUM6)
  5,6-dimethylbenzimidazole + nicotinate beta-D-ribonucleotide = alpha-ribazole 5'-phosphate + nicotinate + H(+) [RHEA:11196]
